MapMan bin: Protein modification > phosphorylation > TKL protein kinase superfamily > protein kinase (LRR-IV)
Species: Malus domestica
Database: MapMan bin assignment (PLAZA 5.0)
Identifier: 18.4.1.4
Parent bin: Protein modification > phosphorylation > TKL protein kinase superfamily

Genes assigned to this bin (5):
- MD01G1184900
- MD02G1205600
- MD04G1079600
- MD07G1120700
- MD07G1257200
